# Dorso-ventral axis formation - Pieris brassicae (large cabbage white)
KEGG pathway pbx04320
Organism: Pieris brassicae (large cabbage white) (Eukaryotes > Animals > Insects > Lepidoptera)
Derived from the reference map by orthology, which does not show that the pathway is active here.
Class: Organismal Systems > Development and regeneration

[Interactions and regulation (reference wiring, genes placed by orthology)]
aos inhibits Egfr.
Egfr activates drk.
Sos binds drk.
Ras85D binds drk.
Ras85D activates raf.
raf phosphorylates Dsor1.
Dsor1 phosphorylates rl.
rl phosphorylates pnt.
rl inhibits aop.
pnt inhibits br.

[Genes]
Egfr (123718398): epidermal growth factor receptor isoform X1 [K04361; EC 2.7.10.1]
drk (123717047): growth factor receptor-bound protein 2 [K04364]
Sos (123717587): protein son of sevenless isoform X1 [K03099]
Ras85D (123707021): GTPase HRas [K07827]
raf (123712950): raf homolog serine/threonine-protein kinase Raf [K04365; EC 2.7.11.1]
Dsor1 (123707320): dual specificity mitogen-activated protein kinase kinase dSOR1 [K04368; EC 2.7.12.2]
rl (123720050): mitogen-activated protein kinase 1 [K04371; EC 2.7.11.24]
aop (123715388): ets DNA-binding protein pokkuri [K03211]
pnt (123716051): ETS-like protein pointed isoform X1 [K02678]
br (123709541): broad-complex core protein isoform X1 [K02174]
aos (123706650): protein giant-lens isoform X1 [K02104]
N (123716581): neurogenic locus Notch protein isoform X1 [K02599]
_Bre3 (123715050): beta-1,4-mannosyltransferase egh [K02359; EC 2.4.1.-]
Bm_Bre5 (123712649): beta-1,3-galactosyltransferase brn-like [K02175; EC 2.4.1.62, 2.4.1.-]
orb (123708546): cytoplasmic polyadenylation element-binding protein 1-B [K02602]
orb2 (123715842): cytoplasmic polyadenylation element-binding protein 2 isoform X1 [K02602]
aub (123706921): piwi-like protein Siwi [K02156]
Ago3 (123712703): piwi-like protein Ago3 [K02156]
sqd (123707945): RNA-binding protein squid isoform X1 [K03102]
123708962: CUGBP Elav-like family member 1 isoform X1 [K02177]
spir (123706761): protein spire isoform X1 [K02098]
